A KEGG organism pathway
Organism: Arvicola amphibius (Eurasian water vole) (Eukaryotes > Animals > Mammals > Rodents)
Projected from a reference pathway through KEGG orthologs, so not all of it need apply to this organism.

[Interactions and regulation (reference wiring, genes placed by orthology)]
Calcium cation activates Casr.
Casr activates Gnai3 group (Gnai3, Gnai1, Gnai2, 119804038 [GNAI]) and Gna11/119812597 [GNAQ].
Gnai3 group inhibits Adcy1 group (Adcy1, Adcy2, Adcy3, Adcy4, Adcy5, Adcy6, Adcy7, Adcy8, Adcy9).
Adcy1 group activates 3',5'-Cyclic AMP.
Gna11/119812597 [GNAQ] activates Plcb2 group (Plcb2, Plcb1, Plcb4, Plcb3).
Plcb2 group activates D-myo-Inositol 1,4,5-trisphosphate.
D-myo-Inositol 1,4,5-trisphosphate activates Itpr1/Itpr2/Itpr3.
Gcm1/Gcm2 induces expression of Pth.
Mafb induces expression of Pth.
Gata3 induces expression of Pth.
Sp1 induces expression of Pth.
Fgf23 activates Fgfr1.
Fgfr1 binds Kl.
Calcitriol activates Vdr.
Vdr represses expression of Pth.
Mapk3/Mapk1 activates Egr1.
Egr1 represses expression of Pth.
The complex of Fgfr1 + Kl indirectly activates Mapk3/Mapk1.
Mapk3/Mapk1 activates Sgk1 by phosphorylation.
Mapk3/Mapk1 indirectly inhibits 119803686 [CYP27B1].
Mapk3/Mapk1 indirectly activates 119815492 [CYP24A1].
Sgk1 activates Wnk3 group (Wnk3, Wnk1, Wnk4, Wnk2) and Nherf1 by phosphorylation.
Wnk3 group activates 119807895 [TRPV5] and Oxsr1/Stk39 by phosphorylation.
Oxsr1/Stk39 activates Slc12a3 by phosphorylation.
Calcium cation activates Prkca/Prkcb/Prkcg.
Prkca/Prkcb/Prkcg activates 119807895 [TRPV5] and Nherf1 by phosphorylation.
Slc34a2/Slc34a1/Slc34a3 binds Nherf1.
Pth activates Pth1r.
Pth1r activates Arrb1/Arrb2, Gna11/119812597 [GNAQ], Gnas/119814944 [GNAS], Gna12/Gna13 and Gnai3 group.
Plcb2 group activates Diacylglycerol.
Diacylglycerol activates Prkca/Prkcb/Prkcg.
Gna12/Gna13 activates Arhgef1/Arhgef11/Akap13.
Arhgef1/Arhgef11/Akap13 activates Rhoa/119807840 [RHOA].
Rhoa/119807840 [RHOA] activates Pld2/Pld1.
Gnas/119814944 [GNAS] activates Adcy1 group.
3',5'-Cyclic AMP activates Prkacb/Prkaca.
Prkacb/Prkaca indirectly activates 119803686 [CYP27B1].
Prkacb/Prkaca indirectly inhibits 119815492 [CYP24A1] and Mef2a/Mef2c/Mef2d.
Prkacb/Prkaca activates 119807895 [TRPV5], Nherf1, Naca/119801189 [EGD2], Creb1 group (Creb1, Atf2, Creb3l4, Creb3l2, Creb3l1, Creb3l3, Creb3, Atf4, Creb5, Atf6b) and Runx2 by phosphorylation.
Prkacb/Prkaca indirectly induces expression of Nr4a2.
Nr4a2 induces expression of Fgf23.
Mef2a/Mef2c/Mef2d induces expression of Sost.
Runx2 induces expression of Mmp13.
Creb1 group induces expression of Tnfsf11, Bcl2, Cdkn1a and Fos.
Arrb1/Arrb2 activates Araf group (Araf, Braf, Raf1, 119805902 [RAF1]).
Araf group activates Map2k1 by phosphorylation.
Map2k1 activates Mapk3/Mapk1 by phosphorylation.
Gnai3 group activates Mmp14 group (Mmp14, Mmp15, Mmp16, Mmp17, Mmp24).
Mmp14 group activates Hbegf.
Hbegf activates Egfr.
Egfr indirectly activates Mapk3/Mapk1.
The complex of Naca/119801189 [EGD2] + Jund induces expression of Bglap and Lrp6/Lrp5.
Fos binds Runx2.

[Genes]
Pld2 (119812918): phospholipase D2 [K01115; EC 3.1.4.4]
Pld1 (119825970): phospholipase D1 isoform X1 [K01115; EC 3.1.4.4]
Bcl2 (119827718): apoptosis regulator Bcl-2 [K02161]
Prkca (119812144): protein kinase C alpha type [K02677; EC 2.7.11.13]
Lrp6 (119806598): low-density lipoprotein receptor-related protein 6 [K03068]
Lrp5 (119825088): low-density lipoprotein receptor-related protein 5 [K03068]
119801189: nascent polypeptide-associated complex subunit alpha [K03626]
Naca (119803403): nascent polypeptide-associated complex subunit alpha [K03626]
Prkacb (119800975): LOW QUALITY PROTEIN: cAMP-dependent protein kinase catalytic subunit beta [K04345; EC 2.7.11.11]
Prkaca (119802004): cAMP-dependent protein kinase catalytic subunit alpha [K04345; EC 2.7.11.11]
Gna12 (119825531): guanine nucleotide-binding protein subunit alpha-12 [K04346]
Egfr (119812357): epidermal growth factor receptor isoform X1 [K04361; EC 2.7.10.1]
Fgfr1 (119811944): fibroblast growth factor receptor 1 isoform X1 [K04362; EC 2.7.10.1]
Braf (119806667): LOW QUALITY PROTEIN: serine/threonine-protein kinase B-raf [K04365; EC 2.7.11.1]
119805902: RAF proto-oncogene serine/threonine-protein kinase [K04366; EC 2.7.11.1]
Raf1 (119808272): RAF proto-oncogene serine/threonine-protein kinase isoform X1 [K04366; EC 2.7.11.1]
Map2k1 (119809903): dual specificity mitogen-activated protein kinase kinase 1 [K04368; EC 2.7.12.2]
Mapk3 (119813356): mitogen-activated protein kinase 3 [K04371; EC 2.7.11.24]
Mapk1 (119824680): mitogen-activated protein kinase 1 [K04371; EC 2.7.11.24]
Atf4 (119822546): cyclic AMP-dependent transcription factor ATF-4 [K04374]
Fos (119819161): proto-oncogene c-Fos [K04379]
Arrb1 (119802788): beta-arrestin-1 [K04439]
Arrb2 (119812847): beta-arrestin-2 isoform X1 [K04439]
Jund (119812518): transcription factor jun-D [K04449]
Atf2 (119819075): cyclic AMP-dependent transcription factor ATF-2 isoform X1 [K04450]
Mef2c (119810346): myocyte-specific enhancer factor 2C isoform X1 [K04454]
119807840: Ras homolog gene family, member A [K04513]
Rhoa (119810493): transforming protein RhoA [K04513]
Pth1r (119810170): parathyroid hormone receptor 1 [K04585]
Casr (119825523): calcium-sensing receptor [K04612]
Gnai3 (119800621): guanine nucleotide-binding protein G(i) subunit alpha-3 [K04630]
Gnai1 (119803872): guanine nucleotide-binding protein G(i) subunit alpha-1 isoform X1 [K04630]
119804038: guanine nucleotide-binding protein G(i) subunit alpha-2-like [K04630]
Gnai2 (119809628): guanine nucleotide-binding protein G(i) subunit alpha-2 [K04630]
Gnas (119814107): guanine nucleotide-binding protein G(s) subunit alpha isoforms XLas isoform X1 [K04632]
119814944: guanine nucleotide-binding protein G(s) subunit alpha [K04632]
119812597: guanine nucleotide-binding protein G(q) subunit alpha [K04634]
Gna11 (119827968): guanine nucleotide-binding protein subunit alpha-11 [K04635]
Gna13 (119812989): guanine nucleotide-binding protein subunit alpha-13 [K04639]
Sp1 (119823260): transcription factor Sp1 isoform X1 [K04684]
Itpr1 (119806390): inositol 1,4,5-trisphosphate receptor type 1 isoform X1 [K04958]
Itpr2 (119806213): LOW QUALITY PROTEIN: inositol 1,4,5-trisphosphate receptor type 2 [K04959]
Itpr3 (119823109): inositol 1,4,5-trisphosphate receptor type 3 [K04960]
119807895: transient receptor potential cation channel subfamily V member 5 [K04974]
Pth (119824760): parathyroid hormone [K05261]
Tnfsf11 (119800481): tumor necrosis factor ligand superfamily member 11 [K05473]
Plcb2 (119814344): 1-phosphatidylinositol 4,5-bisphosphate phosphodiesterase beta-2 isoform X1 [K05858; EC 3.1.4.11]
Plcb1 (119814366): 1-phosphatidylinositol 4,5-bisphosphate phosphodiesterase beta-1 isoform X1 [K05858; EC 3.1.4.11]
Plcb4 (119814933): 1-phosphatidylinositol 4,5-bisphosphate phosphodiesterase beta-4 [K05858; EC 3.1.4.11]
Plcb3 (119824882): 1-phosphatidylinositol 4,5-bisphosphate phosphodiesterase beta-3 [K05858; EC 3.1.4.11]
Creb1 (119820446): cyclic AMP-responsive element-binding protein 1 isoform X1 [K05870]
Cdkn1a (119823049): cyclin-dependent kinase inhibitor 1 [K06625]
119815492: 1,25-dihydroxyvitamin D(3) 24-hydroxylase, mitochondrial [K07436; EC 1.14.15.16]
119803686: 25-hydroxyvitamin D-1 alpha hydroxylase, mitochondrial [K07438; EC 1.14.15.18]
Mmp14 (119800000): matrix metalloproteinase-14 [K07763; EC 3.4.24.80]
Mmp13 (119810342): collagenase 3 [K07994; EC 3.4.24.-]
Mmp15 (119801932): matrix metalloproteinase-15 [K07995; EC 3.4.24.-]
Mmp16 (119826615): matrix metalloproteinase-16 [K07996; EC 3.4.24.-]
Mmp17 (119825612): matrix metalloproteinase-17 [K07997; EC 3.4.24.-]
Mmp24 (119815111): matrix metalloproteinase-24 [K08002; EC 3.4.24.-]
Adcy1 (119800365): adenylate cyclase type 1 [K08041; EC 4.6.1.1]
Adcy2 (119809754): adenylate cyclase type 2 [K08042; EC 4.6.1.1]
Adcy3 (119807554): adenylate cyclase type 3 isoform X1 [K08043; EC 4.6.1.1]
Adcy4 (119800380): adenylate cyclase type 4 [K08044; EC 4.6.1.1]
Adcy5 (119824190): adenylate cyclase type 5 [K08045; EC 4.6.1.1]
Adcy6 (119822579): adenylate cyclase type 6 isoform X1 [K08046; EC 4.6.1.1]
Adcy7 (119801694): adenylate cyclase type 7 isoform X1 [K08047; EC 4.6.1.1]
Adcy8 (119823121): adenylate cyclase type 8 isoform X1 [K08048; EC 4.6.1.1]
Adcy9 (119811771): adenylate cyclase type 9 isoform X1 [K08049; EC 4.6.1.1]
Hbegf (119814969): proheparin-binding EGF-like growth factor [K08523]
Rxra (119818907): retinoic acid receptor RXR-alpha isoform X1 [K08524]
Rxrb (119822749): retinoic acid receptor RXR-beta isoform X3 [K08525]
Rxrg (119827442): retinoic acid receptor RXR-gamma isoform X1 [K08526]
Vdr (119823888): vitamin D3 receptor [K08539]
Nr4a2 (119819118): nuclear receptor subfamily 4 group A member 2 [K08558]
Oxsr1 (119810002): serine/threonine-protein kinase OSR1/STK39 [K08835; EC 2.7.11.1]
Stk39 (119819068): serine/threonine-protein kinase OSR1/STK39 [K08835; EC 2.7.11.1]
Araf (119805132): serine/threonine-protein kinase A-Raf isoform X1 [K08845; EC 2.7.11.1]
Wnk3 (119804881): serine/threonine-protein kinase WNK3 isoform X1 [K08867; EC 2.7.11.1]
Wnk1 (119807599): serine/threonine-protein kinase WNK1 isoform X1 [K08867; EC 2.7.11.1]
Wnk4 (119813212): serine/threonine-protein kinase WNK4 isoform X1 [K08867; EC 2.7.11.1]
Wnk2 (119816692): LOW QUALITY PROTEIN: serine/threonine-protein kinase WNK2 [K08867; EC 2.7.11.1]
Mafb (119814438): transcription factor MAFB [K09036]
Creb5 (119807891): cyclic AMP-responsive element-binding protein 5 [K09047]
Creb3l4 (119801303): cyclic AMP-responsive element-binding protein 3-like protein 4 [K09048]
Creb3l2 (119806715): cyclic AMP-responsive element-binding protein 3-like protein 2 isoform X1 [K09048]
Creb3l1 (119814789): cyclic AMP-responsive element-binding protein 3-like protein 1 isoform X1 [K09048]
Creb3l3 (119821362): cyclic AMP-responsive element-binding protein 3-like protein 3 [K09048]
Creb3 (119826298): cyclic AMP-responsive element-binding protein 3 [K09048]
Atf6b (119822471): cyclic AMP-dependent transcription factor ATF-6 beta isoform X1 [K09049]
Egr1 (119814710): early growth response protein 1 [K09203]
Mef2a (119802432): MADS-box transcription enhancer factor 2A [K09260]
Mef2d (119801157): MADS-box transcription enhancer factor 2D [K09262]
Runx2 (119822669): runt-related transcription factor 2 [K09278]
Arhgef1 (119821084): rho guanine nucleotide exchange factor 1 isoform X1 [K12330]
Arhgef11 (119801136): Rho guanine nucleotide exchange factor 11 [K12331]
Pde4d (119809672): cAMP-specific 3',5'-cyclic phosphodiesterase 4D isoform X1 [K13293; EC 3.1.4.53]
Pde4a (119809990): cAMP-specific 3',5'-cyclic phosphodiesterase 4A isoform X1 [K13293; EC 3.1.4.53]
Pde4c (119812712): cAMP-specific 3',5'-cyclic phosphodiesterase 4C isoform X1 [K13293; EC 3.1.4.53]
Pde4b (119816656): cAMP-specific 3',5'-cyclic phosphodiesterase 4B isoform X1 [K13293; EC 3.1.4.53]
Sgk1 (119821263): serine/threonine-protein kinase Sgk1 isoform X1 [K13302; EC 2.7.11.1]
Nherf1 (119811818): Na(+)/H(+) exchange regulatory cofactor NHE-RF1 isoform X1 [K13365]
Slc12a3 (119801986): solute carrier family 12 (sodium/chloride transporter), member 3 [K14426]
Slc34a2 (119803721): solute carrier family 34 (sodium-dependent phosphate cotransporter) [K14683]
Slc34a1 (119817526): solute carrier family 34 (sodium-dependent phosphate cotransporter) [K14683]
Slc34a3 (119819407): solute carrier family 34 (sodium-dependent phosphate cotransporter) [K14683]
Kl (119824384): klotho [K14756; EC 3.2.1.31]
Akap13 (119802837): A-kinase anchor protein 13 [K16529]
Sost (119811048): sclerostin [K16834]
Gata3 (119817465): GATA-binding protein 3 [K17895]
Prkcb (119822917): protein kinase C beta type isoform X1 [K19662; EC 2.7.11.13]
Prkcg (119820784): protein kinase C gamma type [K19663; EC 2.7.11.13]
Gcm1 (119808697): chorion-specific transcription factor GCM [K21598]
Gcm2 (119818045): chorion-specific transcription factor GCM [K21598]
Fgf23 (119807114): fibroblast growth factor 23 [K22428]
Bglap (119800894): osteocalcin [K22609]

The pathway described above: Parathyroid hormone synthesis, secretion and action - Arvicola amphibius (Eurasian water vole)
KEGG pathway aamp04928
Class: Organismal Systems > Endocrine system
